Glycogen biosynthesis in Intoshia linei

Class: Glycan biosynthesis. Proteins placed by automatic annotation (unreviewed entries).

Member: glycogen(starch) synthase (EC 2.4.1.11). Genes: A3Q56_07197 (A0A177AU81), A3Q56_05048 (A0A177AZD7), A3Q56_03661 (A0A177B454)
  [(1->4)-alpha-D-glucosyl](n) + UDP-alpha-D-glucose = [(1->4)-alpha-D-glucosyl](n+1) + UDP + H(+) [RHEA:18549]
Member: UTP--glucose-1-phosphate uridylyltransferase (EC 2.7.7.9). Genes: A3Q56_01605 (A0A177B8K2), A3Q56_01604 (A0A177B8K7)
  alpha-D-glucose 1-phosphate + UTP + H(+) = UDP-alpha-D-glucose + diphosphate [RHEA:19889]
